Geraniol degradation in Helcobacillus massiliensis
Subsystem of 521392.9 (emmamglass/ProbioticsAndWomensHealth), a genome-scale metabolic model of Helcobacillus massiliensis. It holds 4 reactions and 2 genes.
The model file names no subsystems; reactions are grouped by the subsystem or pathway that their identifiers have in BiGG, VMH, KEGG or MetaCyc, so a group may be only a fragment of its pathway.
The model names genes by KEGG entries, such as luo:HHL09_18725. These are probably homologs, not this organism's own genes.

- (2E)-5-Methylhexa-2,4-dienoyl-CoA + H2O ⇌ 3-Hydroxy-5-methylhex-4-enoyl-CoA in the cytosol. 3-hydroxy-5-methylhex-4-enoyl-CoA hydro-lyase (EC 4.2.1.-, 4.2.1.17), encoded by luo:HHL09_18725.
- 3-Hydroxy-5-methylhex-4-enoyl-CoA + NAD ⇌ 5-Methyl-3-oxo-4-hexenoyl-CoA + NADH + H+ in the cytosol. 3-hydroxy-5-methylhex-4-enoyl-CoA:NAD+ oxidoreductase (EC 1.1.1.35), encoded by luo:HHL09_18725.
- CoA + 5-Methyl-3-oxo-4-hexenoyl-CoA ⇌ Acetyl-CoA + Dimethylacryloyl-CoA in the cytosol. 3-methylcrotonyl-CoA:acetyl-CoA C-acyltransferase (EC 2.3.1.-, 2.3.1.16), encoded by cef:CE0673.
- 7-Methyl-3-oxo-6-octenoyl-CoA + CoA ⇌ 5-Methylhex-4-enoyl-CoA + Acetyl-CoA in the cytosol. 7-methyl-3-oxo-6-octenoyl-CoA:acetyl-CoA C-acyltransferase (EC 2.3.1.-, 2.3.1.16), encoded by cef:CE0673.

Genes: luo:HHL09_18725, cef:CE0673